Organism: Phyllostachys edulis
Source: MapMan bin assignment (PLAZA 5.0)

Genes assigned to this bin (2):
- PH02Gene22124
- PH02Gene38380

MapMan bin: Vesicle trafficking > ER export trafficking > vesicle tethering > TRAPP-I tethering complex > component TRAPPC1/BET5
Identifier: 22.1.3.1.1
Parent bin: Vesicle trafficking > ER export trafficking > vesicle tethering > TRAPP-I tethering complex
